EMBL GEMs Sulfurospirillum arsenophilum NBRC 109478: Lysine biosynthesis
Organism: Sulfurospirillum arsenophilum NBRC 109478
3 reactions and 2 genes.
The model file names no subsystems; reactions are grouped by the subsystem or pathway that their identifiers have in BiGG, VMH, KEGG or MetaCyc, so a group may be only a fragment of its pathway.

reaction | equation | compartment | EC | gene rule | PMID
L-2,3,4,5-tetrahydrodipicolinate N2-acetyltransferase | Acetyl-CoA + H2O + 2,3,4,5-Tetrahydrodipicolinate => CoA + N-Acetyl-L-2-amino-6-oxopimelate | cytosol | 2.3.1.89 | WP_041960228.1 | -
E N-acetyl-L,L-diaminopimelate aminotransferase | L-Glutamate + N-Acetyl-L-2-amino-6-oxopimelate <=> 2-Oxoglutarate + N6-Acetyl-LL-2,6-diaminoheptanedioate | cytosol | 2.6.1.- | WP_041959725.1 | -
N-acetyl-L,L-diaminopimelate deacetylase | H2O + N6-Acetyl-LL-2,6-diaminoheptanedioate <=> LL-2,6-Diaminoheptanedioate + Acetate | cytosol | 3.5.1.47 | - | -